Chorismate biosynthesis in Jiangella alba

Class: Metabolic intermediate biosynthesis. Proteins placed by automatic annotation (unreviewed entries).

Sub-pathway: chorismate from D-erythrose 4-phosphate and phosphoenolpyruvate
Step 1 of 7: 3-deoxy-7-phosphoheptulonate synthase (EC 2.5.1.54). Genes: SAMN04488561_2002 (A0A1H5KCY2), SAMN04488561_6312 (A0A1H5PZ41)
  D-erythrose 4-phosphate + phosphoenolpyruvate + H2O = 7-phospho-2-dehydro-3-deoxy-D-arabino-heptonate + phosphate [RHEA:14717]
Step 2 of 7: 3-dehydroquinate synthase (EC 4.2.3.4). Genes: aroB (SAMN04488561_3446, A0A1H5MV38)
  7-phospho-2-dehydro-3-deoxy-D-arabino-heptonate = 3-dehydroquinate + phosphate [RHEA:21968]
Step 3 of 7: 3-dehydroquinate dehydratase (EC 4.2.1.10). Genes: aroQ (SAMN04488561_3443, A0A1H5MVA9)
  3-dehydroquinate = 3-dehydroshikimate + H2O [RHEA:21096]
Step 4 of 7: shikimate dehydrogenase (NADP(+)) (EC 1.1.1.25). Genes: SAMN04488561_3285 (A0A1H5MMI4)
  shikimate + NADP(+) = 3-dehydroshikimate + NADPH + H(+) [RHEA:17737]
Step 5 of 7: shikimate kinase (EC 2.7.1.71). Genes: aroK (SAMN04488561_3447, A0A1H5MV30)
  shikimate + ATP = 3-phosphoshikimate + ADP + H(+) [RHEA:13121]
Step 6 of 7: 3-phosphoshikimate 1-carboxyvinyltransferase (EC 2.5.1.19). Genes: aroA (SAMN04488561_6142, A0A1H5PY66)
  3-phosphoshikimate + phosphoenolpyruvate = 5-O-(1-carboxyvinyl)-3-phosphoshikimate + phosphate [RHEA:21256]
Step 7 of 7: chorismate synthase (EC 4.2.3.5). Genes: aroC (SAMN04488561_3448, A0A1H5MVH4)
  5-O-(1-carboxyvinyl)-3-phosphoshikimate = chorismate + phosphate [RHEA:21020]
